CDP-diacylglycerol biosynthesis in Marvinbryantia formatexigens DSM 14469

Class: Phospholipid metabolism. Proteins placed by automatic annotation (unreviewed entries).

Sub-pathway: CDP-diacylglycerol from sn-glycerol 3-phosphate
Step 3 of 3: phosphatidate cytidylyltransferase (EC 2.7.7.41). Genes: cdsA (BRYFOR_09265, C6LKR8)
  a 1,2-diacyl-sn-glycero-3-phosphate + CTP + H(+) = a CDP-1,2-diacyl-sn-glycerol + diphosphate [RHEA:16229]
